# Pyruvate metabolism - Spiroplasma platyhelix
KEGG pathway splt00620
Organism: Spiroplasma platyhelix (Prokaryotes > Bacteria > Mycoplasmatota > Spiroplasma)
Projected from a reference pathway through KEGG orthologs, so not all of it need apply to this organism.
Class: Metabolism > Carbohydrate metabolism

[Pyruvate oxidation, pyruvate => acetyl-CoA (module M00307, complete in this genome)]
1. Pyruvate + Thiamin diphosphate => 2-(alpha-Hydroxyethyl)thiamine diphosphate. Pyruvate + Thiamin diphosphate <=> 2-(alpha-Hydroxyethyl)thiamine diphosphate + CO2 (R00014, EC 1.2.4.1). Catalysed by pyruvate dehydrogenase E1 component subunit alpha: pdhA (SPLAT_v1c04840); pyruvate dehydrogenase E1 component subunit beta: pdhB (SPLAT_v1c04830).
2. 2-(alpha-Hydroxyethyl)thiamine diphosphate + Enzyme N6-(lipoyl)lysine <=> [Dihydrolipoyllysine-residue acetyltransferase] S-acetyldihydrolipoyllysine + Thiamin diphosphate (R03270, EC 1.2.4.1). Catalysed by pyruvate dehydrogenase E1 component subunit alpha: pdhA; pyruvate dehydrogenase E1 component subunit beta: pdhB.
3. [Dihydrolipoyllysine-residue acetyltransferase] S-acetyldihydrolipoyllysine <=> Acetyl-CoA + Enzyme N6-(dihydrolipoyl)lysine. Acetyl-CoA + Enzyme N6-(dihydrolipoyl)lysine <=> CoA + [Dihydrolipoyllysine-residue acetyltransferase] S-acetyldihydrolipoyllysine (R02569, EC 2.3.1.12). Catalysed by pyruvate dehydrogenase E2 component (dihydrolipoyllysine-residue acetyltransferase): pdhC (SPLAT_v1c04820).
* Alternative to steps 1-3: Pyruvate => Acetyl-CoA. Pyruvate + CoA + NAD+ <=> Acetyl-CoA + CO2 + NADH + H+ (R00209, EC 1.2.1.104). Catalysed by pyruvate dehydrogenase E1 component subunit alpha: pdhA; pyruvate dehydrogenase E1 component subunit beta: pdhB; dihydrolipoyl dehydrogenase: pdhD (SPLAT_v1c02130); pyruvate dehydrogenase E2 component (dihydrolipoyllysine-residue acetyltransferase): pdhC.
4. Enzyme N6-(dihydrolipoyl)lysine <=> Enzyme N6-(lipoyl)lysine. Enzyme N6-(dihydrolipoyl)lysine + NAD+ <=> Enzyme N6-(lipoyl)lysine + NADH + H+ (R07618, EC 1.8.1.4). Catalysed by dihydrolipoyl dehydrogenase: pdhD.

[Phosphate acetyltransferase-acetate kinase pathway, acetyl-CoA => acetate (module M00579, complete in this genome)]
1. Acetyl-CoA <=> Acetyl phosphate. Acetyl-CoA + Orthophosphate <=> CoA + Acetyl phosphate (R00230, EC 2.3.1.8). Catalysed by phosphate acetyltransferase: pta (SPLAT_v1c02120).
2. Acetyl phosphate <=> Acetate. ATP + Acetate <=> ADP + Acetyl phosphate (R00315, EC 2.7.2.1). Catalysed by acetate kinase: ackA (SPLAT_v1c02140).

[Further reactions]
* Phosphoenolpyruvate => Pyruvate. ATP + Pyruvate <=> ADP + Phosphoenolpyruvate (R00200, EC 2.7.1.40). Catalysed by pyruvate kinase: pyk (SPLAT_v1c01710).
* Phosphoenolpyruvate => Pyruvate. Nucleoside triphosphate + Pyruvate <=> NDP + Phosphoenolpyruvate (R02320, EC 2.7.1.40). Catalysed by pyruvate kinase: pyk.
* (S)-Lactate <=> Pyruvate. (S)-Lactate + NAD+ <=> Pyruvate + NADH + H+ (R00703, EC 1.1.1.27). Catalysed by L-lactate dehydrogenase: ldh (SPLAT_v1c04470).

[Compounds on the reference map, across all species]
Pyruvate; Acetyl-CoA; Acetate; Oxaloacetate; Succinate; Formate; Thiamin diphosphate; Phosphoenolpyruvate; Malonyl-CoA; Acetaldehyde; Fumarate; (S)-Malate; (S)-Lactate; Acetyl phosphate; (R)-Lactate; Acetoacetyl-CoA; (S)-Lactaldehyde; Ethanol; Methylglyoxal; (R)-Lactaldehyde; (R)-2-Hydroxybutane-1,2,4-tricarboxylate; (R)-2-Ethylmalate; alpha-Isopropylmalate; Acetylenedicarboxylate; (R)-S-Lactoylglutathione; 2-Hydroxyethylenedicarboxylate; 2-(alpha-Hydroxyethyl)thiamine diphosphate; Acetyl adenylate; 2-Propylmalate; Enzyme N6-(lipoyl)lysine; Enzyme N6-(dihydrolipoyl)lysine; [Dihydrolipoyllysine-residue acetyltransferase] S-acetyldihydrolipoyllysine

[Modules complete in this genome]
* Phosphate acetyltransferase-acetate kinase pathway, acetyl-CoA => acetate (M00579)
* Pyruvate oxidation, pyruvate => acetyl-CoA (M00307)

[Related pathways]
* Glycolysis / Gluconeogenesis; Citrate cycle (TCA cycle); Alanine, aspartate and glutamate metabolism; Glycine, serine and threonine metabolism; Glyoxylate and dicarboxylate metabolism; Propanoate metabolism; Nicotinate and nicotinamide metabolism
